iron reduction and absorption

Organism: Calotropis gigantea
Source: CgiganteaCyc enzyme list, placed on PMN pathways by enzyme name (computationally predicted pathway/genome database)

Reaction steps:
1. 2 siderophore-bound Fe(III) + NADH => 2 siderophore-bound Fe(II) + NAD+ + H+ (EC 1.16.1.7; FERRIC-CHELATE-REDUCTASE-RXN)
   enzyme: ferric-chelate reductase (NADH), encoded by CAL_G003178, CAL_G010811, CAL_G008380, CAL_G015885, CAL_G003176
2. a siderophore-bound Fe(II) + H+ => a siderophore + Fe2+ (RXN-14960; spontaneous)
3. 2 Fe2+ [out] => 2 Fe2+ [in] (TRANS-RXN-171; location: extracellular space to cytosol)
   enzyme: iron regulated transporter, encoded by CAL_G008190

Genes (6): CAL_G003178, CAL_G010811, CAL_G008380, CAL_G015885, CAL_G003176, CAL_G008190

Identifier: PWY-5934
Synonyms: Fe(III)-reduction; Fe(II) transport; Fe(III)-chelation and Fe(II) transport; strategy I iron uptake
Pathway class: Iron Metabolism
Evidence in the reference record: experimental
References: PMID 10067892, 11389759, 12084823

Summary (from the reference record of this pathway):
Iron deficiency effects all aspects of plant development especially photosynthesis, respiration, and growth processes. Though abundant in soil iron is frequently in an insoluble form and consequently plants have evolved several tightly regulated strategies to absorb this vital micronutrient. Chelation of Fe3+ by secreted molecules from the plant roots is one such strategy [PMID 17449639]. Under low Fe conditions an iron chelate reductase is induced wich reduce the Fe3+ to Fe2+. This is then taken into the plant by Fe-regulated transporters in the roots, this mechanism is wide spread in non graminaceous plants.
